# RNA processing > pre-mRNA splicing > spliceosome assembly and disassembly > Intron-Lariat Spliceosome (ILS) complex > helicase component Prp43

Organism: Medicago truncatula
Source: MapMan bin assignment (PLAZA 5.0)

Genes assigned to this bin (3):
- Medtr1g086640
- Medtr3g052610
- Medtr4g485610

Identifier: 16.2.7.3.3
Parent bin: RNA processing > pre-mRNA splicing > spliceosome assembly and disassembly > Intron-Lariat Spliceosome (ILS) complex
